Organism: Klebsiella variicola 342, genome GCF_000019565.1 (Gammaproteobacteria); 6 of 6 orthologous groups of one pathway present.

- GdhA, Glutamate dehydrogenase (COG0334; EC 1.4.1.2;EC 1.4.1.4): KPK_RS14150 (WP_008805096.1, 424 aa), KPK_RS15385 (WP_004176526.1, 447 aa)
- GlnA, Glutamine synthetase (COG0174; EC 6.3.1.2): KPK_RS16755 (WP_008805927.1, 473 aa), KPK_RS26145 (WP_004203622.1, 469 aa)
- GltB1, Glutamate synthase domain 1 (COG0067; EC 1.4.1.13): KPK_RS02430 (WP_008806660.1, 1486 aa)
- GltB2, Glutamate synthase domain 2 (COG0069; EC 1.4.1.13): KPK_RS02430 (WP_008806660.1, 1486 aa)
- GltB3, Glutamate synthase domain 3 (COG0070; EC 1.4.1.13): KPK_RS02430 (WP_008806660.1, 1486 aa)
- GltD, NADPH-dependent glutamate synthase small chain (COG0493; EC 1.4.1.13): KPK_RS02425 (WP_008806661.1, 472 aa), KPK_RS02940 (WP_012540506.1, 673 aa), KPK_RS06460 (WP_008803840.1, 660 aa)

Pathway or system: Glutamine biosynthesis.
